A KEGG organism pathway
Organism: Trichechus manatus latirostris (Florida manatee) (Eukaryotes > Animals > Mammals > other Eutheria)
Derived from the reference map by orthology, which does not show that the pathway is active here.

## Interactions and regulation (reference wiring, genes placed by orthology)
* Key: -> activation, -| inhibition, => induced expression, =| repressed expression, --- binding, -+- dissociation, ..> indirect effect, -/- lost interaction, ... state change.
* HHEX ..> PDX1
* PDX1 => NR5A2
* ONECUT1 => PDX1
* ONECUT1 => HNF1B; NEUROG3
* NEUROG3 => NKX2-2; PAX6; PAX4; NEUROD1
* NKX2-2 ..> NKX6-1
* HES1 -| NEUROG3
* FOXA2 => PDX1
* PDX1 => NKX6-1; HNF4A
* HNF4A => PKLR; SLC2A2
* PAX6 => PDX1; IAPP; GCK; INS
* HNF1A => HNF4A; HNF4G/101355093 [NR2A2]; FOXA3
* NKX2-2 => INS; GCK; IAPP
* NEUROD1 => INS; GCK; IAPP

## Genes
* INS (101346705): insulin [K04526]
* HES1 (101350794): transcription factor HES-1 [K06054]
* HNF4A (101354483): hepatocyte nuclear factor 4-alpha isoform X1 [K07292]
* SLC2A2 (101356489): solute carrier family 2, facilitated glucose transporter member 2 [K07593]
* PDX1 (101351262): pancreas/duodenum homeobox protein 1 [K07594]
* HHEX (101341447): hematopoietically-expressed homeobox protein HHEX [K08024]
* ONECUT1 (101354428): hepatocyte nuclear factor 6 [K08026]
* NR5A2 (101348509): nuclear receptor subfamily 5 group A member 2 isoform X1 [K08027]
* NEUROG3 (101357746): neurogenin-3 [K08028]
* NKX2-2 (101354425): homeobox protein Nkx-2.2 [K08029]
* NKX6-1 (101346190): homeobox protein Nkx-6.1 [K08030]
* PAX6 (101355240): paired box protein Pax-6 isoform X1 [K08031]
* PAX4 (101340574): paired box protein Pax-4 [K08032]
* NEUROD1 (101351228): neurogenic differentiation factor 1 [K08033]
* HNF1B (101348771): hepatocyte nuclear factor 1-beta isoform X1 [K08034]
* FOXA2 (101354174): hepatocyte nuclear factor 3-beta [K08035]
* HNF1A (101355359): hepatocyte nuclear factor 1-alpha isoform X1 [K08036]
* 101355093: hepatocyte nuclear factor 4-gamma-like [K08037]
* HNF4G (101356366): hepatocyte nuclear factor 4-gamma isoform X1 [K08037]
* FOXA3 (101358329): hepatocyte nuclear factor 3-gamma [K08038]
* IAPP (111819217): islet amyloid polypeptide [K08039]
* PKLR (101350675): pyruvate kinase PKLR [K12406; EC 2.7.1.40]
* GCK (101346854): glucokinase [K12407; EC 2.7.1.2]
* RFX6 (101349821): DNA-binding protein RFX6 [K19521]

Name of this pathway: Maturity onset diabetes of the young - Trichechus manatus latirostris (Florida manatee)
KEGG pathway tmu04950
Class: Human Diseases > Endocrine and metabolic disease

About 2-5% of type II diabetic patients suffer from a monogenic disease with autosomal dominant inheritance. This monogenic form of type II diabetes is called maturity onset diabetes of the young (MODY). We now know that MODY is caused by heterozygous mutations in at least five genes encoding transcription factors: HNF4alpha (MODY1), HNF1alpha (MODY3), PDX1 (MODY4), HNF1beta (MODY5) and NEUROD1 (MODY6). MODY2, which is so far the only subtype not related to a transcription factor, is caused by mutations in the glucokinase gene. Mutations of MODY transcription factor genes lead to abnormal expression of genes involved in pancreatic islet development and metabolism.
